A KEGG organism pathway
Organism: Podarcis raffonei (Aeolian wall lizard) (Eukaryotes > Animals > Reptiles > Squamata)
Derived from the reference map by orthology, which does not show that the pathway is active here.

Reaction sequence 1
1) Dolichyl phosphate => N-Acetyl-D-glucosaminyldiphosphodolichol. UDP-N-acetyl-alpha-D-glucosamine + Dolichyl phosphate <=> UMP + N-Acetyl-D-glucosaminyldiphosphodolichol (R05969, EC 2.7.8.15). Catalysed by UDP-N-acetylglucosamine--dolichyl-phosphate N-acetylglucosaminephosphotransferase: DPAGT1 (128402371).
2) N-Acetyl-D-glucosaminyldiphosphodolichol => N,N'-Chitobiosyldiphosphodolichol. UDP-N-acetyl-D-glucosamine + N-Acetyl-D-glucosaminyldiphosphodolichol <=> UDP + N,N'-Chitobiosyldiphosphodolichol (R05970, EC 2.4.1.141). Catalysed by beta-1,4-N-acetylglucosaminyltransferase: ALG13 (128406603); beta-1,4-N-acetylglucosaminyltransferase: ALG14 (128415468).
3) N,N'-Chitobiosyldiphosphodolichol => (GlcNAc)2 (Man)1 (PP-Dol)1. GDP-D-mannose + N,N'-Chitobiosyldiphosphodolichol <=> GDP + G00003 (R05972, EC 2.4.1.142). Catalysed by beta-1,4-mannosyltransferase: ALG1 (128401512).
4) (GlcNAc)2 (Man)1 (PP-Dol)1 => (GlcNAc)2 (Man)2 (PP-Dol)1. GDP-D-mannose + G00003 <=> GDP + G00004 (R05973, EC 2.4.1.132). Catalysed by alpha-1,3/alpha-1,6-mannosyltransferase: ALG2 (128399846).
5) (GlcNAc)2 (Man)2 (PP-Dol)1 => (GlcNAc)2 (Man)3 (PP-Dol)1. GDP-D-mannose + G00004 <=> GDP + G00005 (R06238, EC 2.4.1.257). Catalysed by alpha-1,3/alpha-1,6-mannosyltransferase: ALG2.
6) (GlcNAc)2 (Man)3 (PP-Dol)1 => (GlcNAc)2 (Man)4 (PP-Dol)1. G00005 + GDP-D-mannose <=> G10526 + GDP (R06127, EC 2.4.1.131). Catalysed by alpha-1,2-mannosyltransferase: ALG11 (128409980).
7) (GlcNAc)2 (Man)4 (PP-Dol)1 => (GlcNAc)2 (Man)5 (PP-Dol)1. G10526 + GDP-D-mannose <=> G00006 + GDP (R06128, EC 2.4.1.131). Catalysed by alpha-1,2-mannosyltransferase: ALG11.
8) (GlcNAc)2 (Man)5 (PP-Dol)1 => (GlcNAc)2 (Man)6 (PP-Dol)1. Dolichyl phosphate D-mannose + G00006 <=> Dolichyl phosphate + G10595 (R06258, EC 2.4.1.258). Catalysed by alpha-1,3-mannosyltransferase: ALG3 (128414843).
9) (GlcNAc)2 (Man)6 (PP-Dol)1 => (GlcNAc)2 (Man)7 (PP-Dol)1. Dolichyl phosphate D-mannose + G10595 <=> Dolichyl phosphate + G10596 (R06259, EC 2.4.1.259). Catalysed by alpha-1,2-mannosyltransferase: ALG9 (128402943).
10) (GlcNAc)2 (Man)7 (PP-Dol)1 => (GlcNAc)2 (Man)8 (PP-Dol)1. Dolichyl phosphate D-mannose + G10596 <=> Dolichyl phosphate + G10597 (R06260, EC 2.4.1.260). Catalysed by alpha-1,6-mannosyltransferase: ALG12 (128422187).
11) (GlcNAc)2 (Man)8 (PP-Dol)1 => (GlcNAc)2 (Man)9 (PP-Dol)1. Dolichyl phosphate D-mannose + G10597 <=> Dolichyl phosphate + G00007 (R06261, EC 2.4.1.261). Catalysed by alpha-1,2-mannosyltransferase: ALG9.
12) From the substrate of step 1: Dolichyl phosphate => Dolichyl beta-D-glucosyl phosphate. UDP-glucose + Dolichyl phosphate <=> UDP + Dolichyl beta-D-glucosyl phosphate (R01005, EC 2.4.1.117). Catalysed by dolichyl-phosphate beta-glucosyltransferase: ALG5 (128405387).
13) Dolichyl beta-D-glucosyl phosphate + (GlcNAc)2 (Man)9 (PP-Dol)1 => (Glc)1 (GlcNAc)2 (Man)9 (PP-Dol)1. Dolichyl D-glucosyl phosphate + G00007 <=> Dolichyl phosphate + G10598 (R06262, EC 2.4.1.267). Catalysed by alpha-1,3-glucosyltransferase: ALG6 (128415664).
14) (Glc)1 (GlcNAc)2 (Man)9 (PP-Dol)1 => (Glc)2 (GlcNAc)2 (Man)9 (PP-Dol)1. Dolichyl D-glucosyl phosphate + G10598 <=> Dolichyl phosphate + G10599 (R06263, EC 2.4.1.265). Catalysed by alpha-1,3-glucosyltransferase: ALG8 (128412247).
15) (Glc)2 (GlcNAc)2 (Man)9 (PP-Dol)1 => (Glc)3 (GlcNAc)2 (Man)9 (PP-Dol)1. Dolichyl D-glucosyl phosphate + G10599 <=> Dolichyl phosphate + G00008 (R06264, EC 2.4.1.256). Catalysed by alpha-1,2-glucosyltransferase: ALG10 (128422302).

Reaction sequence 2 (genes listed for only part of it)
1) (GlcNAc)3 (Man)5 (Asn)1 => (GlcNAc)3 (Man)3 (Asn)1. G00013 + 2 H2O <=> G00014 + 2 alpha-D-Mannose (R05984, EC 3.2.1.114). Catalysed by alpha-mannosidase II: MAN2A2 (128401365), MAN2A1 (128423003).
2) (GlcNAc)3 (Man)3 (Asn)1 => (GlcNAc)4 (Man)3 (Asn)1. UDP-N-acetyl-D-glucosamine + G00014 <=> UDP + G00015 (R05985, EC 2.4.1.143). Catalysed by alpha-1,6-mannosyl-glycoprotein beta-1,2-N-acetylglucosaminyltransferase: MGAT2 (128411379).
3) (GlcNAc)4 (Man)3 (Asn)1 => (GlcNAc)5 (Man)3 (Asn)1. UDP-N-acetyl-D-glucosamine + G00015 <=> UDP + G00019 (R05986, EC 2.4.1.144). Catalysed by beta-1,4-mannosyl-glycoprotein beta-1,4-N-acetylglucosaminyltransferase: MGAT3 (128421846).
4) From the product of step 2: (GlcNAc)4 (Man)3 (Asn)1 => (GlcNAc)5 (Man)3 (Asn)1. UDP-N-acetyl-D-glucosamine + G00015 <=> UDP + G00020 (R05987, EC 2.4.1.145). Catalysed by alpha-1,3-mannosylglycoprotein beta-1,4-N-acetylglucosaminyltransferase A/B: MGAT4B (128407937), MGAT4A (128411756), MGAT4D (128421074).
5) (GlcNAc)5 (Man)3 (Asn)1 => (GlcNAc)6 (Man)3 (Asn)1. UDP-N-acetyl-D-glucosamine + G00020 <=> UDP + G00021 (R05991, EC 2.4.1.155). Catalysed by alpha-1,3(6)-mannosylglycoprotein beta-1,6-N-acetyl-glucosaminyltransferase: MGAT5 (128421944); mannosyl alpha-1,6-glycoprotein beta-1,6-N-acetyl-glucosaminyltransferase, isozyme B: MGAT5B (128407547).
6) (GlcNAc)6 (Man)3 (Asn)1 => (GlcNAc)7 (Man)3 (Asn)1. Reaction R05992. No gene is listed for this step.
7) From the product of step 2: (GlcNAc)4 (Man)3 (Asn)1 => Core fucose. GDP-L-fucose + G00015 <=> GDP + Core fucose (R05988, EC 2.4.1.68). Catalysed by glycoprotein 6-alpha-L-fucosyltransferase: FUT8 (128412665).
8) Core fucose => (Gal)2 (GlcNAc)4 (LFuc)1 (Man)3 (Asn)1. 2 UDP-D-galactose + Core fucose <=> 2 UDP + G00017 (R05989, EC 2.4.1.38). Catalysed by beta-1,4-galactosyltransferase 1: B4GALT1 (128404702); beta-1,4-galactosyltransferase 2: B4GALT2 (128415889); beta-1,4-galactosyltransferase 3: B4GALT3 (128403630), 128412742.
9) (Gal)2 (GlcNAc)4 (LFuc)1 (Man)3 (Asn)1 => DS 3. 2 CMP-N-acetylneuraminate + G00017 <=> 2 CMP + DS 3 (R05990, EC 2.4.3.1). Catalysed by beta-galactoside alpha-2,6-sialyltransferase (sialyltransferase 1): 128411557, ST6GAL1 (128414532).

Reaction sequence 3
1) (Glc)3 (GlcNAc)2 (Man)9 (Asn)1 => (Glc)2 (GlcNAc)2 (Man)9 (Asn)1. H2O + G00009 <=> beta-D-Glucose + G00171 (R05979, EC 3.2.1.106). Catalysed by mannosyl-oligosaccharide glucosidase: MOGS (128420592).
2) (Glc)2 (GlcNAc)2 (Man)9 (Asn)1 => (Glc)1 (GlcNAc)2 (Man)9 (Asn)1. H2O + G00171 <=> D-Glucose + G00010 (R05980, EC 3.2.1.207). Catalysed by mannosyl-oligosaccharide alpha-1,3-glucosidase: GANAB (128403484).
3) (Glc)1 (GlcNAc)2 (Man)9 (Asn)1 => (GlcNAc)2 (Man)9 (Asn)1. H2O + G00010 <=> D-Glucose + G00011 (R05981, EC 3.2.1.207). Catalysed by mannosyl-oligosaccharide alpha-1,3-glucosidase: GANAB.
4) (GlcNAc)2 (Man)9 (Asn)1 => (GlcNAc)2 (Man)8 (Asn)1. H2O + G00011 <=> D-Mannose + G10694 (R06722, EC 3.2.1.209). Catalysed by endoplasmic reticulum Man9GlcNAc2 1,2-alpha-mannosidase: MAN1B1 (128406399).
5) (GlcNAc)2 (Man)8 (Asn)1 => (GlcNAc)2 (Man)5 (Asn)1. G10694 + 3 H2O <=> G00012 + 3 D-Mannose (R12479, EC 3.2.1.113). Catalysed by mannosyl-oligosaccharide alpha-1,2-mannosidase: MAN1A2 (128404592), MAN1A1 (128410488), MAN1C1 (128418739).

Further reactions
* (Glc)3 (GlcNAc)2 (Man)9 (PP-Dol)1 + Protein asparagine => Dolichyl diphosphate + (Glc)3 (GlcNAc)2 (Man)9 (Asn)1. Protein asparagine + G00008 <=> Dolichyl diphosphate + G00009 (R05976, EC 2.4.99.18). Catalysed by dolichyl-diphosphooligosaccharide---protein glycosyltransferase subunit 4: OST4 (128411655); dolichyl-diphosphooligosaccharide---protein glycosyltransferase: STT3A (128402592), STT3B (128423918); dolichyl-diphosphooligosaccharide---protein glycosyltransferase subunit 1 (ribophorin I): RPN1 (128408356); dolichyl-diphosphooligosaccharide---protein glycosyltransferase subunit 2 (ribophorin II): RPN2 (128416373); dolichyl-diphosphooligosaccharide---protein glycosyltransferase subunit DAD1/OST2: DAD1 (128399596); dolichyl-diphosphooligosaccharide---protein glycosyltransferase subunit DDOST/WBP1: DDOST (128419905); dolichyl-diphosphooligosaccharide---protein glycosyltransferase subunit MAGT1/TUSC3: MAGT1 (128406371), TUSC3 (128420719); oligosaccharyltransferase complex subunit OSTC: OSTC (128421276); transmembrane protein 258: TMEM258 (128417705); dolichyl-diphosphooligosaccharide--protein glycosyltransferase subunit KCP2: KRTCAP2 (128403563).
* Dolichol => Dolichyl phosphate. CTP + Dolichol <=> CDP + Dolichyl phosphate (R01018, EC 2.7.1.108). Catalysed by dolichol kinase: DOLK (128406269).
* GDP-mannose + Dolichyl phosphate => Dolichyl phosphate D-mannose. GDP-mannose + Dolichyl phosphate <=> GDP + Dolichyl phosphate D-mannose (R01009, EC 2.4.1.83). Catalysed by dolichol-phosphate mannosyltransferase: DPM1 (128416465); dolichol phosphate-mannose biosynthesis regulatory protein: DPM2 (128406542); dolichol-phosphate mannosyltransferase subunit 3: DPM3 (128403564).
* (GlcNAc)2 (Man)5 (Asn)1 => (GlcNAc)3 (Man)5 (Asn)1. UDP-N-acetyl-D-glucosamine + G00012 <=> UDP + G00013 (R05983, EC 2.4.1.101). Catalysed by alpha-1,3-mannosyl-glycoprotein beta-1,2-N-acetylglucosaminyltransferase: MGAT1 (128408913).
* Dolichyl diphosphate => Dolichyl phosphate. Dolichyl diphosphate + H2O <=> Dolichyl phosphate + Orthophosphate (R01004, EC 3.6.1.43). Catalysed by dolichyldiphosphatase: DOLPP1 (128406916).
* Polyprenol => Dolichol. Dolichol + NADP+ <=> Polyprenol + NADPH + H+ (R12299, EC 1.3.1.94). Catalysed by 3-oxo-5-alpha-steroid 4-dehydrogenase 3 / polyprenol reductase: SRD5A3 (128420790).
* Polyprenol => ditrans,polycis-Polyprenal. Polyprenol + NAD+ <=> ditrans,polycis-Polyprenal + NADH + H+ (R13402, EC 1.1.1.441). Catalysed by polyprenol dehydrogenase [NAD(P)H]: DHRSX (128413240).
* ditrans,polycis-Polyprenal => Dolichal. Dolichal + NADP+ <=> ditrans,polycis-Polyprenal + NADPH + H+ (R13444, EC 1.3.1.94). Catalysed by 3-oxo-5-alpha-steroid 4-dehydrogenase 3 / polyprenol reductase: SRD5A3.
* Dolichal => Dolichol. Dolichol + NADP+ <=> Dolichal + NADPH + H+ (R13403, EC 1.1.1.441). Catalysed by polyprenol dehydrogenase [NAD(P)H]: DHRSX.

Interactions and regulation (reference wiring, genes placed by orthology)
* Key: -> activation, -| inhibition, => induced expression, =| repressed expression, --- binding, -+- dissociation, ..> indirect effect, -/- lost interaction, ... state change.
* MAN1B1 is linked to MAN1A2/MAN1A1/MAN1C1 (relation type not given)
* MAN1A2/MAN1A1/MAN1C1 is linked to MGAT1 (relation type not given)

Other genes on the map
* ST6GAL2 (128411821): beta-galactoside alpha-2,6-sialyltransferase (sialyltransferase 2) [K00779; EC 2.4.3.1]

This pathway is N-Glycan biosynthesis - Podarcis raffonei (Aeolian wall lizard).
KEGG pathway praf00510
Class: Metabolism > Glycan biosynthesis and metabolism

N-glycans or asparagine-linked glycans are major constituents of glycoproteins in eukaryotes. N-glycans are covalently attached to asparagine with the consensus sequence of Asn-X-Ser/Thr by an N-glycosidic bond, GlcNAc b1- Asn. Biosynthesis of N-glycans begins on the cytoplasmic face of the ER membrane with the transferase reaction of UDP-GlcNAc and the lipid-like precursor P-Dol (dolichol phosphate) to generate GlcNAc a1- PP-Dol. After sequential addition of monosaccharides by ALG glycosyltransferases, the N-glycan precursor is attached by the OST (oligosaccharyltransferase) complex to the polypeptide chain that is being synthesized and translocated through the ER membrane. The protein-bound N-glycan precursor is subsequently trimmed, extended, and modified in the ER and Golgi by a complex series of reactions catalyzed by membrane-bound glycosidases and glycosyltransferases. N-glycans thus synthesized are classified into three types: high-mannose type, complex type, and hybrid type. Defects in N-glycan biosynthesis lead to a variety of human diseases known as congenital disorders of glycosylation.

Modules complete in this genome
* N-glycan precursor biosynthesis (M00055)
* N-glycosylation by oligosaccharyltransferase (M00072)
* N-glycan precursor trimming (M00073)
* N-glycan biosynthesis, complex type (M00075)
